MapMan bin: DNA damage response > homologous recombination repair (HR) > Smc5-Smc6 complex > NSE1-NSE3-NSE4 subcomplex > component NSE3
Species: Quercus lobata
Database: MapMan bin assignment (PLAZA 5.0)
Identifier: 14.3.6.2.3
Parent bin: DNA damage response > homologous recombination repair (HR) > Smc5-Smc6 complex > NSE1-NSE3-NSE4 subcomplex

Genes assigned to this bin (1):
- QL12p036953
